L-arginine biosynthesis in Companilactobacillus alimentarius DSM 20249

Class: Amino-acid biosynthesis. Proteins placed by automatic annotation (unreviewed entries).

Sub-pathway: carbamoyl phosphate from bicarbonate
Step 1 of 1: carbamoyl-phosphate synthase (glutamine-hydrolyzing) (EC 6.3.5.5). Genes: carA (LA20249_09345, A0A2K9HMH8)
  hydrogencarbonate + L-glutamine + 2 ATP + H2O = carbamoyl phosphate + L-glutamate + 2 ADP + phosphate + 2 H(+) [RHEA:18633]
  L-glutamine + H2O = L-glutamate + NH4(+) [RHEA:15889]
Step 1 of 1: carbamoyl-phosphate synthase (glutamine-hydrolyzing) (EC 6.3.5.5); carbamoyl-phosphate synthase (ammonia) (EC 6.3.4.16). Genes: carB (LA20249_09350, A0A2K9HKI3)
  hydrogencarbonate + L-glutamine + 2 ATP + H2O = carbamoyl phosphate + L-glutamate + 2 ADP + phosphate + 2 H(+) [RHEA:18633]
  hydrogencarbonate + NH4(+) + 2 ATP = carbamoyl phosphate + 2 ADP + phosphate + 2 H(+) [RHEA:18029]
